Pathway: Nucleotide excision repair - Tuanshanicoccus yangjingiae
KEGG pathway tya03420
Organism: Tuanshanicoccus yangjingiae (Prokaryotes > Bacteria > Bacilli > Tuanshanicoccus)
The steps and any description are KEGG's general ones. This genome's genes are matched to them by orthology.
Only part of this genome's gene assignments is listed here.
Class: Genetic Information Processing > Replication and repair

Nucleotide excision repair (NER) is a mechanism to recognize and repair bulky DNA damage caused by compounds, environmental carcinogens, and exposure to UV-light. In humans hereditary defects in the NER pathway are linked to at least three diseases: xeroderma pigmentosum (XP), Cockayne syndrome (CS), and trichothiodystrophy (TTD). The repair of damaged DNA involves at least 30 polypeptides within two different sub-pathways of NER known as transcription-coupled repair (TCR-NER) and global genome repair (GGR-NER). TCR refers to the expedited repair of lesions located in the actively transcribed strand of genes by RNA polymerase II (RNAP II). In GGR-NER the first step of damage recognition involves XPC-hHR23B complex together with XPE complex (in prokaryotes, uvrAB complex). The following steps of GGR-NER and TCR-NER are similar.

Genes:
- ligA (JDW14_06635): DNA ligase (NAD+) [K01972; EC 6.5.1.2]
- polA (JDW14_08410): DNA polymerase I [K02335; EC 2.7.7.7]
- uvrB (JDW14_01665): excinuclease ABC subunit B [K03702]
